MapMan bin: Protein translocation > nucleus > nucleocytoplasmic transport > nuclear pore complex (NPC) > outer ring > scaffold nucleoporin (NUP160)
Species: Miscanthus sinensis
Database: MapMan bin assignment (PLAZA 5.0)
Identifier: 23.5.1.1.1.1
Parent bin: Protein translocation > nucleus > nucleocytoplasmic transport > nuclear pore complex (NPC) > outer ring

Genes assigned to this bin (4):
- Misin08G036500
- Misin07G037300
- Misin08G036800
- Misin08G036700
